A KEGG organism pathway
Organism: Daphnia pulicaria (Eukaryotes > Animals > other Arthropods > Crustaceans)
Projected from a reference pathway through KEGG orthologs, so not all of it need apply to this organism.

## Interactions and regulation (reference wiring, genes placed by orthology)
Rab5 binds Pi3K59F.
The complex of Dhc64C group (Dhc64C, btv, Dlic, 124313244 [DYNC1I]) + Rab7 binds the complex of 124311178 [TUBA] group (124311178 [TUBA], 124311179 [TUBA], 124311180 [TUBA], 124311181 [TUBA], 124328738 [TUBA], 124340633 [TUBA], 124342709 [TUBA]) + 124312120 [TUBB]/124315311 [TUBB]/124338036 [TUBB].
124311178 [TUBA] group binds 124312120 [TUBB]/124315311 [TUBB]/124338036 [TUBB].

## Genes
Nos (124310869): nitric oxide synthase-like protein isoform X1 [K13240; EC 1.14.13.39]
124311178: tubulin alpha-1 chain-like [K07374]
124311179: tubulin alpha chain, testis-specific-like [K07374]
124311180: tubulin alpha-1 chain-like [K07374]
124311181: tubulin alpha-1 chain-like [K07374]
Sec61beta (124311533): protein transport protein Sec61 subunit beta-like [K09481]
124312120: tubulin beta chain [K07375]
Syx18 (124313226): syntaxin-18-like [K08492]
124313244: cytoplasmic dynein 1 intermediate chain-like isoform X1 [K10415]
mys (124314005): integrin beta-PS-like isoform X1 [K05719]
fab1 (124314588): 1-phosphatidylinositol 3-phosphate 5-kinase-like [K00921; EC 2.7.1.150]
124314895: V-type proton ATPase subunit e 1-like [K02153]
Dhc64C (124315087): dynein heavy chain, cytoplasmic-like isoform X1 [K10413]
Sec61alpha (124315300): protein transport protein Sec61 subunit alpha [K10956]
124315311: tubulin beta chain-like isoform X1 [K07375]
124315853: actin, clone 403 [K05692]
124316491: syntaxin-7-like [K13813]
Vha14-1 (124316592): V-type proton ATPase subunit F-like [K02151]
124320594: actin, clone 403-like [K05692]
Pi3K59F (124320816): phosphatidylinositol 3-kinase catalytic subunit type 3-like [K00914; EC 2.7.1.137]
124321202: actin, clone 403-like [K05692]
Vha13 (124325324): V-type proton ATPase subunit G-like [K02152]
Hrs (124327041): hepatocyte growth factor-regulated tyrosine kinase substrate-like isoform X1 [K12182]
Mtl (124327484): ras-related C3 botulinum toxin substrate 1-like [K04392]
124328692: actin, clone 403-like [K05692]
124328738: tubulin alpha-1 chain [K07374]
124328754: procathepsin L-like [K01365; EC 3.4.22.15]
124328947: actin, clone 302-like isoform X1 [K05692]
124329163: lysosome-associated membrane glycoprotein 1-like [K06528]
124335952: actin beta/gamma 1 [K05692]
124336070: V-type proton ATPase 116 kDa subunit a1-like [K02154]
124336260: calreticulin-like [K08057]
124336424: V-type proton ATPase subunit D-like [K02149]
124336427: V-type proton ATPase subunit D-like [K02149]
124336428: V-type proton ATPase subunit D-like [K02149]
Dlic (124336993): cytoplasmic dynein 1 light intermediate chain 2-like isoform X1 [K10416]
Rab5 (124337151): ras-related protein Rab-5C-like [K07888, K07889]
Vha26 (124337152): V-type proton ATPase subunit E-like [K02150]
124337573: cartilage oligomeric matrix protein-like isoform X1 [K04659]
124338036: tubulin beta chain-like [K07375]
124338663: calnexin-like isoform X1 [K08054]
124340633: tubulin alpha-8 chain-like [K07374]
btv (124341443): cytoplasmic dynein 2 heavy chain 1-like [K10414]
124342003: procathepsin L-like [K01365; EC 3.4.22.15]
124342709: tubulin alpha chain-like [K07374]
Rab7 (124343069): ras-related protein Rab-7a [K07897; EC 3.6.5.2]
124343200: V-type proton ATPase catalytic subunit A [K02145; EC 7.1.2.2]
Vha44 (124343278): V-type proton ATPase subunit C-like [K02148]
VhaAC39-1 (124343293): V-type proton ATPase subunit d 1 [K02146]
124343341: ras-related C3 botulinum toxin substrate 1 [K04392]
VhaPPA1-1 (124343780): V-type proton ATPase 21 kDa proteolipid subunit-like [K03661]
124343790: ras-related C3 botulinum toxin substrate 1-like [K04392]
124343792: ras-like GTP-binding protein RhoL [K04392]
124343793: ras-like GTP-binding protein RhoL [K04392]
Vha100-1 (124343974): V-type proton ATPase 116 kDa subunit a1-like isoform X1 [K02154]
124344190: actin beta/gamma 1 [K05692]
124348598: V-type proton ATPase 16 kDa proteolipid subunit [K02155]
124348658: integrin beta-PS-like [K05719]
Vha55 (124348975): V-type proton ATPase subunit B [K02147]
124349021: actin, clone 403-like [K05692]
124349695: V-type proton ATPase subunit S1-like [K03662]

## Compounds on the reference map, across all species
1-Phosphatidyl-1D-myo-inositol 3-phosphate

This pathway is Phagosome - Daphnia pulicaria.
KEGG pathway dpz04145
Class: Cellular Processes > Transport and catabolism

Phagocytosis is the process of taking in relatively large particles by a cell, and is a central mechanism in the tissue remodeling, inflammation, and defense against infectious agents. A phagosome is formed when the specific receptors on the phagocyte surface recognize ligands on the particle surface. After formation, nascent phagosomes progressively acquire digestive characteristics. This maturation of phagosomes involves regulated interaction with the other membrane organelles, including recycling endosomes, late endosomes and lysosomes. The fusion of phagosomes and lysosomes releases toxic products that kill most bacteria and degrade them into fragments. However, some bacteria have strategies to escape the bactericidal mechanisms associated with phagocytosis and survive within host phagocytes.

## Related pathways
Lysosome; Endocytosis; Toll-like receptor signaling pathway
